L-valine biosynthesis in Sulfurifustis variabilis

Class: Amino-acid biosynthesis. Proteins placed by automatic annotation (unreviewed entries).

Sub-pathway: L-valine from pyruvate
Step 1 of 4: acetolactate synthase (EC 2.2.1.6). Genes: SVA_0734 (A0A1B4V1L7), SVA_0733 (A0A1B4V445)
  2 pyruvate + H(+) = (2S)-2-acetolactate + CO2 [RHEA:25249]
Step 2 of 4: ketol-acid reductoisomerase (NADP(+)) (EC 1.1.1.86); ketol-acid reductoisomerase [NAD(P)(+)] (EC 1.1.1.383). Genes: ilvC (SVA_0735, A0A1B4V7J1)
  (2R)-2,3-dihydroxy-3-methylbutanoate + NADP(+) = (2S)-2-acetolactate + NADPH + H(+) [RHEA:22068]
  (2R,3R)-2,3-dihydroxy-3-methylpentanoate + NADP(+) = (S)-2-ethyl-2-hydroxy-3-oxobutanoate + NADPH + H(+) [RHEA:13493]
Step 3 of 4: dihydroxy-acid dehydratase (EC 4.2.1.9). Genes: ilvD (SVA_2314, A0A1B4VAR2)
  (2R,3R)-2,3-dihydroxy-3-methylpentanoate = (S)-3-methyl-2-oxopentanoate + H2O [RHEA:27694]
  (2R)-2,3-dihydroxy-3-methylbutanoate = 3-methyl-2-oxobutanoate + H2O [RHEA:24809]
Step 4 of 4: branched-chain-amino-acid transaminase (EC 2.6.1.42). Genes: ilvE (SVA_3817, A0A1B4VD74)
  L-leucine + 2-oxoglutarate = 4-methyl-2-oxopentanoate + L-glutamate [RHEA:18321]
  L-valine + 2-oxoglutarate = 3-methyl-2-oxobutanoate + L-glutamate [RHEA:24813]
  L-isoleucine + 2-oxoglutarate = (S)-3-methyl-2-oxopentanoate + L-glutamate [RHEA:24801]
